# Protein modification > methylation > type-II arginine N-methyltransferase (PRMT7)

Organism: Acer truncatum
Source: MapMan bin assignment (PLAZA 5.0)

Genes assigned to this bin (1):
- Atru.chr9.1320

Identifier: 18.10.3
Parent bin: Protein modification > methylation
